Glycolysis in Cyclobacterium xiamenense

Class: Carbohydrate degradation. Proteins placed by automatic annotation (unreviewed entries).

Sub-pathway: D-glyceraldehyde 3-phosphate and glycerone phosphate from D-glucose
Step 2 of 4: glucose-6-phosphate isomerase (EC 5.3.1.9). Genes: pgi (SAMN05192553_105145, A0A1H6ZXN0)
  alpha-D-glucose 6-phosphate = beta-D-fructose 6-phosphate [RHEA:11816]
Step 3 of 4: 6-phosphofructokinase (EC 2.7.1.11). Genes: pfkA (SAMN05192553_103752, A0A1H6YUX8), pfkA (SAMN05192553_10688, A0A1H7A757)
  beta-D-fructose 6-phosphate + ATP = beta-D-fructose 1,6-bisphosphate + ADP + H(+) [RHEA:16109]
Step 4 of 4: fructose-bisphosphate aldolase (EC 4.1.2.13). Genes: SAMN05192553_10129 (A0A1H6SZZ0)
  beta-D-fructose 1,6-bisphosphate = D-glyceraldehyde 3-phosphate + dihydroxyacetone phosphate [RHEA:14729]

Sub-pathway: D-glyceraldehyde 3-phosphate from glycerone phosphate
Step 1 of 1: triose-phosphate isomerase (EC 5.3.1.1). Genes: tpiA (SAMN05192553_102556, A0A1H6WKT6)
  D-glyceraldehyde 3-phosphate = dihydroxyacetone phosphate [RHEA:18585]

Sub-pathway: pyruvate from D-glyceraldehyde 3-phosphate
Step 2 of 5: phosphoglycerate kinase (EC 2.7.2.3). Genes: pgk (SAMN05192553_105186, A0A1H6ZVW9)
  (2R)-3-phosphoglycerate + ATP = (2R)-3-phospho-glyceroyl phosphate + ADP [RHEA:14801]
Step 3 of 5: phosphoglycerate mutase (2,3-diphosphoglycerate-dependent) (EC 5.4.2.11); phosphoglycerate mutase (2,3-diphosphoglycerate-independent) (EC 5.4.2.12). Genes: gpmI (SAMN05192553_103241, A0A1H6XT46)
  (2R)-2-phosphoglycerate = (2R)-3-phosphoglycerate [RHEA:15901]
Step 4 of 5: phosphopyruvate hydratase (EC 4.2.1.11). Genes: eno (SAMN05192553_103613, A0A1H6YPW0)
  (2R)-2-phosphoglycerate = phosphoenolpyruvate + H2O [RHEA:10164]
Step 5 of 5: pyruvate kinase (EC 2.7.1.40). Genes: SAMN05192553_103744 (A0A1H6YUI9), SAMN05192553_11032 (A0A1H7B6G0)
  pyruvate + ATP = phosphoenolpyruvate + ADP + H(+) [RHEA:18157]
